# Teichoic acid biosynthesis - Sphingomonas paucimobilis
KEGG pathway spau00552
Organism: Sphingomonas paucimobilis (Prokaryotes > Bacteria > Alphaproteobacteria > Sphingomonas)
The steps and any description are KEGG's general ones. This genome's genes are matched to them by orthology.
Class: Metabolism > Glycan biosynthesis and metabolism

[Reactions]
* di-trans,poly-cis-Undecaprenyl diphosphate => di-trans,poly-cis-Undecaprenyl phosphate. di-trans,poly-cis-Undecaprenyl diphosphate + H2O <=> di-trans,poly-cis-Undecaprenyl phosphate + Orthophosphate (R05627, EC 3.6.1.27). Catalysed by undecaprenyl-diphosphatase: DRN02_012365.
